16bestgem Ectocarpus crouaniorum 2c MALE: naringenin biosynthesis (engineered)
Organism: Ectocarpus crouaniorum
3 reactions and 8 genes.

1. 4-Coumarate:CoA ligase (AMP-forming)
   4-coumarate + coenzyme A + ATP => (E)-4-coumaroyl-CoA + AMP + diphosphate  (cytosol)
   Genes: E_crouaniorum_2c_M_contig16_3601_1

2. rxn01178
   3 H+ + 3 malonyl-CoA + (E)-4-coumaroyl-CoA => naringenin chalcone + 3 CO2 + 4 coenzyme A  (cytosol)
   Genes: (E_crouaniorum_2c_M_contig14_2961_1) or (E_crouaniorum_2c_M_contig16_3414_1) or (E_crouaniorum_2c_M_contig11_1598_1) or (E_crouaniorum_2c_M_contig14_2961_1 and E_crouaniorum_2c_M_contig16_3414_1 and E_crouaniorum_2c_M_contig11_1598_1)

3. Naringenin chalcone isomerase
   naringenin chalcone => (2S)-naringenin  (cytosol)
   Genes: (E_crouaniorum_2c_M_contig21_6155_1) or (E_crouaniorum_2c_M_contig21_6154_1) or (E_crouaniorum_2c_M_contig56_14978_1) or (E_crouaniorum_2c_M_contig9_17366_1)

Genes: E_crouaniorum_2c_M_contig16_3601_1, E_crouaniorum_2c_M_contig21_6155_1, E_crouaniorum_2c_M_contig21_6154_1, E_crouaniorum_2c_M_contig56_14978_1, E_crouaniorum_2c_M_contig9_17366_1, E_crouaniorum_2c_M_contig14_2961_1, E_crouaniorum_2c_M_contig16_3414_1, E_crouaniorum_2c_M_contig11_1598_1